EMBL GEMs Verrucosispora sediminis CGMCC 4 3550: Polyprenyl Metabolism
Organism: Verrucosispora sediminis CGMCC 4 3550
4 reactions and 1 gene.
The model file names no subsystems; reactions are grouped by the subsystem or pathway that their identifiers have in BiGG, VMH, KEGG or MetaCyc, so a group may be only a fragment of its pathway.

reaction | equation | compartment | EC | gene rule | PMID
DCPDPS | Farnesyl diphosphate + 7 Isopentenyl diphosphate → 7 Diphosphate + (E,E,E,E,E,E,E,Z,Z) Decaprenyl diphosphate | cytosol | - | - | -
UDPDPS2 | Isopentenyl diphosphate + (E,E,E,E,E,E,E,Z,Z) Decaprenyl diphosphate → Diphosphate + Undecaprenyl diphosphate | cytosol | - | WP_093407491.1 | -
Decaprenyl synthase | Farnesyl diphosphate + 7 Isopentenyl diphosphate → 7 Diphosphate + All trans Decaprenyl diphosphate | cytosol | 2.5.1.91 | - | -
Undecaprenyl-diphosphate synthase | Isopentenyl diphosphate + All trans Decaprenyl diphosphate → Diphosphate + Undecaprenyl diphosphate | cytosol | - | WP_093407491.1 | -